Organism: Scopus umbretta. Proteins placed by automatic annotation (unreviewed entries).

Member: phosphatidylinositol-4,5-bisphosphate 3-kinase (EC 2.7.1.153). Genes: Pik3cg_0 (SCOUMB_R06189, A0A7L4HIF3)
  a 1,2-diacyl-sn-glycero-3-phospho-(1D-myo-inositol-4,5-bisphosphate) + ATP = a 1,2-diacyl-sn-glycero-3-phospho-(1D-myo-inositol-3,4,5-trisphosphate) + ADP + H(+) [RHEA:21292]
Member: phosphatidylinositol-4,5-bisphosphate 3-kinase (EC 2.7.1.153); phosphatidylinositol 3-kinase (EC 2.7.1.137). Genes: Pik3cd (SCOUMB_R00227, A0A7L4HPM9)
  a 1,2-diacyl-sn-glycero-3-phospho-(1D-myo-inositol-4,5-bisphosphate) + ATP = a 1,2-diacyl-sn-glycero-3-phospho-(1D-myo-inositol-3,4,5-trisphosphate) + ADP + H(+) [RHEA:21292]
  a 1,2-diacyl-sn-glycero-3-phospho-(1D-myo-inositol) + ATP = a 1,2-diacyl-sn-glycero-3-phospho-(1D-myo-inositol-3-phosphate) + ADP + H(+) [RHEA:12709]
  1-octadecanoyl-2-(5Z,8Z,11Z,14Z)-eicosatetraenoyl-sn-glycero-3-phospho-1D-myo-inositol 4,5-bisphosphate + ATP = 1-octadecanoyl-2-(5Z,8Z,11Z,14Z-eicosatetraenoyl)-sn-glycero-3-phospho-(1D-myo-inositol 3,4,5-triphosphate) + ADP + H(+) [RHEA:43396]

Pathway: phosphatidylinositol phosphate biosynthesis (phospholipid metabolism) in Scopus umbretta.
